Tetrahydrofolate biosynthesis in Dyella telluris

Class: Cofactor biosynthesis. Proteins placed by automatic annotation (unreviewed entries).

Sub-pathway: 2-amino-4-hydroxy-6-hydroxymethyl-7,8-dihydropteridine diphosphate from 7,8-dihydroneopterin triphosphate
Step 3 of 4: dihydroneopterin aldolase (EC 4.1.2.25); 7,8-dihydroneopterin epimerase (EC 5.1.99.8). Genes: folB (H8F01_11945, A0A7G8PZ95)
  7,8-dihydroneopterin = 6-hydroxymethyl-7,8-dihydropterin + glycolaldehyde [RHEA:10540]
  7,8-dihydroneopterin = 7,8-dihydromonapterin [RHEA:45328]

Sub-pathway: 7,8-dihydrofolate from 2-amino-4-hydroxy-6-hydroxymethyl-7,8-dihydropteridine diphosphate and 4-aminobenzoate
Step 1 of 2: dihydropteroate synthase (EC 2.5.1.15). Genes: folP (H8F01_18510, A0A7G8Q2N0)
  (7,8-dihydropterin-6-yl)methyl diphosphate + 4-aminobenzoate = 7,8-dihydropteroate + diphosphate [RHEA:19949]
Step 2 of 2: tetrahydrofolate synthase (EC 6.3.2.17); dihydrofolate synthase (EC 6.3.2.12). Genes: folC (H8F01_01275, A0A7G8Q4Y1)
  (6S)-5,6,7,8-tetrahydrofolyl-(gamma-L-Glu)(n) + L-glutamate + ATP = (6S)-5,6,7,8-tetrahydrofolyl-(gamma-L-Glu)(n+1) + ADP + phosphate + H(+) [RHEA:10580]
  7,8-dihydropteroate + L-glutamate + ATP = 7,8-dihydrofolate + ADP + phosphate + H(+) [RHEA:23584]
  10-formyltetrahydrofolyl-(gamma-L-Glu)(n) + L-glutamate + ATP = 10-formyltetrahydrofolyl-(gamma-L-Glu)(n+1) + ADP + phosphate + H(+) [RHEA:51904]
  (6R)-5,10-methylenetetrahydrofolyl-(gamma-L-Glu)(n) + L-glutamate + ATP = (6R)-5,10-methylenetetrahydrofolyl-(gamma-L-Glu)(n+1) + ADP + phosphate + H(+) [RHEA:51912]

Sub-pathway: 5,6,7,8-tetrahydrofolate from 7,8-dihydrofolate
Step 1 of 1: dihydrofolate reductase (EC 1.5.1.3). Genes: H8F01_14755 (A0A7G8Q0Q6)
  (6S)-5,6,7,8-tetrahydrofolate + NADP(+) = 7,8-dihydrofolate + NADPH + H(+) [RHEA:15009]

Not placed at a step:
Other members. Genes: folK (H8F01_11950, A0A7G8PZ96), H8F01_00465 (A0A7G8Q4I0), folK (H8F01_03885, A0A7G8Q697)
